Phenylalanine metabolism - Roseovarius phycicola
KEGG pathway rphc00360
Organism: Roseovarius phycicola (Prokaryotes > Bacteria > Alphaproteobacteria > Roseovarius)
Projected from a reference pathway through KEGG orthologs, so not all of it need apply to this organism.
Only part of this genome's gene assignments is listed here.
Class: Metabolism > Amino acid metabolism

Reactions:
- trans-Cinnamate => cis-3-(3-Carboxyethenyl)-3,5-cyclohexadiene-1,2-diol. trans-Cinnamate + Oxygen + NADH + H+ <=> cis-3-(3-Carboxyethenyl)-3,5-cyclohexadiene-1,2-diol + NAD+ (R06783, EC 1.14.12.19). Catalysed by 3-phenylpropionate/trans-cinnamate dioxygenase ferredoxin reductase component: RZ517_03505.
- trans-3-Hydroxycinnamate => trans-2,3-Dihydroxycinnamate. trans-3-Hydroxycinnamate + Oxygen + NADH + H+ <=> trans-2,3-Dihydroxycinnamate + H2O + NAD+ (R06787, EC 1.14.13.127). Catalysed by 3-(3-hydroxy-phenyl)propionate hydroxylase: RZ517_02750.
- 2-(1,2-Epoxy-1,2-dihydrophenyl)acetyl-CoA <=> 2-Oxepin-2(3H)-ylideneacetyl-CoA (R09837, EC 5.3.3.18). Catalysed by 2-(1,2-epoxy-1,2-dihydrophenyl)acetyl-CoA isomerase: RZ517_11305.
- 3-Oxo-5,6-dehydrosuberyl-CoA => 5-Carboxy-2-pentenoyl-CoA. 3-Oxo-5,6-dehydrosuberyl-CoA + CoA <=> 5-Carboxy-2-pentenoyl-CoA + Acetyl-CoA (R09839, EC 2.3.1.223). Catalysed by 2-(1,2-epoxy-1,2-dihydrophenyl)acetyl-CoA isomerase: RZ517_11305.
- (3S)-3-Hydroxyadipyl-CoA => 3-Oxoadipyl-CoA. (3S)-3-Hydroxyadipyl-CoA + NAD+ <=> 3-Oxoadipyl-CoA + NADH + H+ (R06941, EC 1.1.1.157). Catalysed by 3-hydroxybutyryl-CoA dehydrogenase: RZ517_16030.
- 3-(3-Hydroxyphenyl)propanoic acid => 3-(2,3-Dihydroxyphenyl)propanoate. 3-(3-Hydroxyphenyl)propanoic acid + Oxygen + NADH + H+ <=> 3-(2,3-Dihydroxyphenyl)propanoate + H2O + NAD+ (R06786, EC 1.14.13.127). Catalysed by 3-(3-hydroxy-phenyl)propionate hydroxylase: RZ517_02750.
- Phenylpropanoate => cis-3-(Carboxy-ethyl)-3,5-cyclo-hexadiene-1,2-diol. Phenylpropanoate + Oxygen + NADH + H+ <=> cis-3-(Carboxy-ethyl)-3,5-cyclo-hexadiene-1,2-diol + NAD+ (R06782, EC 1.14.12.19). Catalysed by 3-phenylpropionate/trans-cinnamate dioxygenase ferredoxin reductase component: RZ517_03505.
- Phenylpyruvate <=> L-Phenylalanine. L-Phenylalanine + 2-Oxoglutarate <=> Phenylpyruvate + L-Glutamate (R00694, EC 2.6.1.1, 2.6.1.57, 2.6.1.9). Catalysed by aspartate aminotransferase: RZ517_12870; histidinol-phosphate aminotransferase: RZ517_01380, hisC (RZ517_04365), RZ517_06105; aromatic-amino-acid transaminase: RZ517_01625.
- D-Phenylalanine => Phenylpyruvate. D-Phenylalanine + H2O + Quinone <=> Phenylpyruvate + Ammonia + Hydroquinone (R01374, EC 1.4.5.1). Catalysed by D-amino-acid dehydrogenase: RZ517_05030.
- D-Phenylalanine <=> Phenylpyruvate. D-Phenylalanine + 2-Oxoglutarate <=> Phenylpyruvate + D-Glutamate (R01582, EC 2.6.1.21). Catalysed by D-alanine transaminase: RZ517_03065.
- 2-Phenylacetamide => Phenylacetic acid. 2-Phenylacetamide + H2O <=> Phenylacetic acid + Ammonia (R02540, EC 3.5.1.4). Catalysed by amidase: RZ517_11540.
- L-Phenylalanine => 2-Phenylacetamide. L-Phenylalanine + Oxygen <=> 2-Phenylacetamide + CO2 (R00698, EC 1.11.1.21). Catalysed by catalase-peroxidase: katG (RZ517_17855).
- Phenethylamine <=> Phenylacetaldehyde. Phenethylamine + Oxygen + H2O <=> Phenylacetaldehyde + Ammonia + Hydrogen peroxide (R02613, EC 1.4.3.4). Catalysed by monoamine oxidase: RZ517_02845.
